Regulon: Carubv10025860m.g targets
Species: Capsella rubella
Database: PlantRegMap
Method: promoter scan with the factor's binding motif, no further support

Genes with the motif in their promoter (295):
Carubv10013964m.g, Carubv10006995m.g, Carubv10003350m.g, Carubv10001502m.g, Carubv10006472m.g, Carubv10009066m.g, Carubv10013297m.g, Carubv10011348m.g, Carubv10000039m.g, Carubv10011535m.g, Carubv10027407m.g, Carubv10019705m.g, Carubv10017635m.g, Carubv10016344m.g, Carubv10005045m.g, Carubv10018177m.g, Carubv10015439m.g, Carubv10019287m.g, Carubv10004765m.g, Carubv10020149m.g, Carubv10004211m.g, Carubv10014883m.g, Carubv10028266m.g, Carubv10005277m.g, Carubv10000883m.g,
Carubv10021191m.g, Carubv10001051m.g, Carubv10026938m.g, Carubv10000760m.g, Carubv10007906m.g, Carubv10008333m.g, Carubv10002314m.g, Carubv10028350m.g, Carubv10012709m.g, Carubv10018237m.g, Carubv10019295m.g, Carubv10010192m.g, Carubv10019718m.g, Carubv10015711m.g, Carubv10008168m.g, Carubv10017038m.g, Carubv10003796m.g, Carubv10008428m.g, Carubv10026467m.g, Carubv10006539m.g, Carubv10025284m.g, Carubv10008575m.g, Carubv10018835m.g, Carubv10027745m.g, Carubv10019419m.g,
Carubv10017445m.g, Carubv10001238m.g, Carubv10001574m.g, Carubv10018722m.g, Carubv10023192m.g, Carubv10026257m.g, Carubv10027785m.g, Carubv10019296m.g, Carubv10014902m.g, Carubv10011968m.g, Carubv10027048m.g, Carubv10005556m.g, Carubv10018114m.g, Carubv10028574m.g, Carubv10016332m.g, Carubv10016455m.g, Carubv10000908m.g, Carubv10019740m.g, Carubv10016058m.g, Carubv10001878m.g, Carubv10021735m.g, Carubv10025440m.g, Carubv10001931m.g, Carubv10019171m.g, Carubv10022216m.g,
Carubv10022467m.g, Carubv10018482m.g, Carubv10026613m.g, Carubv10022892m.g, Carubv10025937m.g, Carubv10025194m.g, Carubv10002204m.g, Carubv10012851m.g, Carubv10010200m.g, Carubv10009944m.g, Carubv10011328m.g, Carubv10019822m.g, Carubv10026186m.g, Carubv10015471m.g, Carubv10001604m.g, Carubv10021564m.g, Carubv10004349m.g, Carubv10004786m.g, Carubv10007753m.g, Carubv10022974m.g, Carubv10012150m.g, Carubv10009415m.g, Carubv10028662m.g, Carubv10005718m.g, Carubv10021956m.g,
Carubv10000838m.g, Carubv10024196m.g, Carubv10022266m.g, Carubv10017517m.g, Carubv10024634m.g, Carubv10010502m.g, Carubv10011891m.g, Carubv10018899m.g, Carubv10009620m.g, Carubv10027827m.g, Carubv10002443m.g, Carubv10002387m.g, Carubv10019138m.g, Carubv10004793m.g, Carubv10001189m.g, Carubv10017835m.g, Carubv10025257m.g, Carubv10010341m.g, Carubv10007728m.g, Carubv10025494m.g, Carubv10012031m.g, Carubv10017580m.g, Carubv10023726m.g, Carubv10020636m.g, Carubv10024473m.g,
Carubv10027230m.g, Carubv10007056m.g, Carubv10021066m.g, Carubv10009960m.g, Carubv10017555m.g, Carubv10016266m.g, Carubv10002171m.g, Carubv10002279m.g, Carubv10028634m.g, Carubv10004901m.g, Carubv10007348m.g, Carubv10022630m.g, Carubv10020569m.g, Carubv10007139m.g, Carubv10005153m.g, Carubv10009977m.g, Carubv10011840m.g, Carubv10019129m.g, Carubv10009627m.g, Carubv10005493m.g, Carubv10005454m.g, Carubv10005051m.g, Carubv10008148m.g, Carubv10005178m.g, Carubv10013106m.g,
Carubv10019000m.g, Carubv10015115m.g, Carubv10023784m.g, Carubv10011110m.g, Carubv10000304m.g, Carubv10021665m.g, Carubv10017245m.g, Carubv10020223m.g, Carubv10007501m.g, Carubv10014314m.g, Carubv10005663m.g, Carubv10007938m.g, Carubv10009603m.g, Carubv10019596m.g, Carubv10021219m.g, Carubv10015941m.g, Carubv10004457m.g, Carubv10011371m.g, Carubv10023153m.g, Carubv10010570m.g, Carubv10012792m.g, Carubv10024003m.g, Carubv10005680m.g, Carubv10027616m.g, Carubv10002238m.g,
Carubv10009622m.g, Carubv10024013m.g, Carubv10001078m.g, Carubv10023772m.g, Carubv10011080m.g, Carubv10008752m.g, Carubv10015221m.g, Carubv10015666m.g, Carubv10018986m.g, Carubv10015359m.g, Carubv10010043m.g, Carubv10024209m.g, Carubv10014214m.g, Carubv10010814m.g, Carubv10018253m.g, Carubv10015293m.g, Carubv10008562m.g, Carubv10020042m.g, Carubv10000264m.g, Carubv10019144m.g, Carubv10017982m.g, Carubv10018385m.g, Carubv10006049m.g, Carubv10021921m.g, Carubv10015744m.g,
Carubv10021310m.g, Carubv10027702m.g, Carubv10014884m.g, Carubv10007797m.g, Carubv10020675m.g, Carubv10026466m.g, Carubv10003267m.g, Carubv10005163m.g, Carubv10026775m.g, Carubv10010658m.g, Carubv10003608m.g, Carubv10012764m.g, Carubv10026579m.g, Carubv10007233m.g, Carubv10026473m.g, Carubv10019152m.g, Carubv10014344m.g, Carubv10022860m.g, Carubv10020393m.g, Carubv10026115m.g, Carubv10024921m.g, Carubv10005025m.g, Carubv10008622m.g, Carubv10022300m.g, Carubv10025309m.g,
Carubv10005191m.g, Carubv10004578m.g, Carubv10024167m.g, Carubv10015455m.g, Carubv10003448m.g, Carubv10019482m.g, Carubv10009206m.g, Carubv10025664m.g, Carubv10008656m.g, Carubv10027548m.g, Carubv10022824m.g, Carubv10027326m.g, Carubv10010174m.g, Carubv10007595m.g, Carubv10008284m.g, Carubv10009147m.g, Carubv10012260m.g, Carubv10000940m.g, Carubv10003724m.g, Carubv10018988m.g, Carubv10001363m.g, Carubv10005224m.g, Carubv10017910m.g, Carubv10006697m.g, Carubv10002847m.g,
Carubv10001715m.g, Carubv10016097m.g, Carubv10012979m.g, Carubv10017378m.g, Carubv10006705m.g, Carubv10016480m.g, Carubv10009676m.g, Carubv10006452m.g, Carubv10016367m.g, Carubv10021473m.g, Carubv10004405m.g, Carubv10009481m.g, Carubv10001368m.g, Carubv10015340m.g, Carubv10013281m.g, Carubv10011744m.g, Carubv10002243m.g, Carubv10008670m.g, Carubv10002473m.g, Carubv10028562m.g, Carubv10012648m.g, Carubv10024451m.g, Carubv10016104m.g, Carubv10019980m.g, Carubv10001716m.g,
Carubv10006772m.g, Carubv10004958m.g, Carubv10012429m.g, Carubv10024197m.g, Carubv10008113m.g, Carubv10011761m.g, Carubv10011791m.g, Carubv10019021m.g, Carubv10021733m.g, Carubv10023077m.g, Carubv10018245m.g, Carubv10002856m.g, Carubv10016269m.g, Carubv10010897m.g, Carubv10010050m.g, Carubv10008944m.g, Carubv10019672m.g, Carubv10004100m.g, Carubv10017756m.g, Carubv10008711m.g
